Gut microbiome atlas model msp_0998: Cysteine and methionine metabolism
Organism: unclassified Candidatus Gastranaerophilales (metagenomic species pangenome msp_0998)
20 reactions.
The model file names no subsystems; reactions are grouped by the subsystem or pathway that their identifiers have in BiGG, VMH, KEGG or MetaCyc, so a group may be only a fragment of its pathway.

reaction | equation | compartment | EC | gene rule | PMID
S-Adenosyl-L-homocysteine hydrolase | Adenosine + Homocysteine => H2O + S-Adenosyl-homocysteine | cytosol | 3.3.1.1 | - | -
S-Adenosyl-L-homocysteine homocysteinylribohydrolase | H2O + S-Adenosyl-homocysteine <=> Adenine + S-Ribosylhomocysteine | cytosol | 3.2.2.9 | - | -
5'-Methylthioadenosine:orthophosphate | Phosphate + H+ + 5-Methylthioadenosine <=> Adenine + methylthioribose-1-phosphate | cytosol | 2.4.2.28 | - | -
5-Methylthio-5-deoxy-D-ribose-1-phosphate ketol-isomerase | methylthioribose-1-phosphate <=> methylthioribulose-1-phosphate | cytosol | 5.3.1.23 | - | -
S-Methyl-5-thio-D-ribulose-1-phosphate hydro-lyase | methylthioribulose-1-phosphate => H2O + 2,3-diketo5-methylthio-1-phosphopentane | cytosol | 4.2.1.109 | - | -
serine O-acetyltransferase | Acetyl-CoA + L-Serine => CoA + O-Acetyl-L-serine | cytosol | 2.3.1.30 | - | -
O3-Acetyl-L-serine acetate-lyase (adding hydrogen sulfide) | H2S + O-Acetyl-L-serine => Acetate + H+ + L-Cysteine | cytosol | 2.5.1.47, 2.5.1.65, 4.2.99.8 | - | -
L-Cysteine L-homocysteine-lyase (deaminating) | H2O + L-Cysteine => NH3 + Pyruvate + H2S | cytosol | 4.1.99.1, 4.4.1.1, 4.4.1.8 | - | -
L-Cystine Lysteine-lyase (deaminating) | H2O + L-Cystine <=> NH3 + Pyruvate + Thiocysteine | cytosol | 4.4.1.1, 4.4.1.8 | - | -
L-Cysteine:oxygen oxidoreductase | O2 + L-Cysteine => H+ + 3-Sulfinoalanine | cytosol | 1.13.11.20 | - | -
L-Serine hydro-lyase (deaminating) | L-Serine <=> H2O + Dehydroalanine | cytosol | 4.3.1.17 | - | -
5-Methyltetrahydrofolate:L-homocysteine S-methyltransferase | 5-Methyltetrahydrofolate + Homocysteine => L-Methionine + Tetrahydrofolate | cytosol | 2.1.1.13, 2.1.1.14 | - | -
ATP:L-methione S-adenosyltransferase | H2O + ATP + L-Methionine <=> Phosphate + PPi + S-Adenosyl-L-methionine | cytosol | 2.5.1.6 | - | -
S-Adenosyl-L-methionine carboxy-lyase | S-Adenosyl-L-methionine + H+ => CO2 + S-Adenosylmethioninamine | cytosol | 4.1.1.50 | - | -
S-Adenosylmethioninamine:putrescine 3-aminopropyltransferase | Putrescine + S-Adenosylmethioninamine => H+ + 5-Methylthioadenosine + Spermidine | cytosol | 2.5.1.16 | - | -
S-Adenosylmethioninamine:putrescine 3-aminopropyltransferase | Spermidine + S-Adenosylmethioninamine => H+ + 5-Methylthioadenosine + Spermine | cytosol | 2.5.1.16, 2.5.1.22 | - | -
2-keto-4-methylthiobutyrate transamination | L-Glutamate + 4-methylthio 2-oxobutyrate <=> 2-Oxoglutarate + L-Methionine | cytosol | 2.6.1.5, 2.6.1.57 | - | -
Acetyl-CoA:L-homoserine O-acetyltransferase | Acetyl-CoA + L-Homoserine => CoA + O-Acetyl-L-homoserine | cytosol | 2.3.1.31 | - | -
Succinyl-CoA:L-homoserine O-succinyltransferase | Succinyl-CoA + L-Homoserine => CoA + O-Succinyl-L-homoserine | cytosol | 2.3.1.46 | - | -
L-cysteate bisulfite-lyase (deaminating) | H2O + L-Cysteate => NH3 + Pyruvate + Sulfite | cytosol | 4.4.1.25 | - | -